Pathway: Phenazine biosynthesis - Methylobacterium brachiatum
KEGG pathway mbrc00405
Organism: Methylobacterium brachiatum (Prokaryotes > Bacteria > Alphaproteobacteria > Methylobacterium)
Derived from the reference map by orthology, which does not show that the pathway is active here.
Only part of this genome's gene assignments is listed here.
Class: Metabolism > Biosynthesis of other secondary metabolites

## Reactions
- Chorismate => Anthranilate. Chorismate + L-Glutamine <=> Anthranilate + Pyruvate + L-Glutamate (R00986, EC 4.1.3.27). Catalysed by anthranilate synthase component I: trpE (EBB05_28275).
